# nucleotide metabolism > deoxynucleotide metabolism

Organism: Chlamydomonas reinhardtii
Source: MapMan bin assignment (MapMan 3, JGI v5.5)

nucleotide metabolism > deoxynucleotide metabolism > dUTP diphosphatase;nucleotide metabolism (1):
- CHLRE_16g667850v5 (dUTP pyrophosphatase)

nucleotide metabolism > deoxynucleotide metabolism > cytosine deaminase (4):
CHLRE_12g509600v5, CHLRE_12g555951v5, CHLRE_17g728950v5, CHLRE_10g439200v5

nucleotide metabolism > deoxynucleotide metabolism > ribonucleoside-diphosphate reductase (3):
- CHLRE_12g491050v5 (uncharacterized protein)
- CHLRE_12g492950v5 (uncharacterized protein)
- CHLRE_12g509400v5 (uncharacterized protein)

Identifier: 23.5
Parent bin: nucleotide metabolism
Child terms with annotated genes: nucleotide metabolism > deoxynucleotide metabolism > dUTP diphosphatase;nucleotide metabolism (1); nucleotide metabolism > deoxynucleotide metabolism > cytosine deaminase (4); nucleotide metabolism > deoxynucleotide metabolism > ribonucleoside-diphosphate reductase (3)
